Triacylglycerol biosynthesis in Thermasporomyces composti

Class: Glycerolipid metabolism. Proteins placed by automatic annotation (unreviewed entries).

Member: diacylglycerol O-acyltransferase (EC 2.3.1.20). Genes: DFJ64_2996 (A0A3D9V6Z2)
  an acyl-CoA + a 1,2-diacyl-sn-glycerol = a triacyl-sn-glycerol + CoA [RHEA:10868]
